One subsystem of EMBL GEMs Algibacter aquaticus SK 16, a genome-scale metabolic model of Algibacter aquaticus SK 16: 90 reactions and 43 genes.
The model file names no subsystems; reactions are grouped by the subsystem or pathway that their identifiers have in BiGG, VMH, KEGG or MetaCyc, so a group may be only a fragment of its pathway.

1. Adenylate kinase, EC 2.7.4.3
   AMP + ATP <-> 2 ADP  (cytosol)
   Genes: WP_083253317.1

2. Adentylate kinase (GTP), EC 2.7.4.4
   AMP + GTP <-> ADP + GDP  (cytosol)
   Genes: WP_069828956.1 or WP_083253317.1

3. Ap4A synthetase, EC 2.7.7
   2 ATP + H+ -> P1,P4-Bis(5'-adenosyl) tetraphosphate + Diphosphate  (cytosol)
   Genes: WP_069829255.1

4. Ap4A hydrolase, EC 3.6.1.41
   P1,P4-Bis(5'-adenosyl) tetraphosphate + H2O -> 2 ADP + 2 H+  (cytosol)
   Genes: WP_069830323.1

5. ATP amine hydrolysis (spontaneous), EC 3.5.4.18
   ATP + H+ + H2O -> ITP + Ammonium  (cytosol)
   Genes: none (spontaneous)

6. Adentylate kinase (ITP)
   AMP + ITP <-> ADP + IDP  (cytosol)
   Genes: WP_083253317.1

7. Nucleoside-triphosphatase (ITP), EC 3.6.1.5
   H2O + ITP -> H+ + IDP + Phosphate  (cytosol)
   Genes: WP_069830455.1

8. Nucleoside triphosphate pyrophosphorylase (itp), EC 3.6.1.8
   H2O + ITP -> H+ + IMP + Diphosphate  (cytosol)
   Genes: WP_069831400.1

9. 5'-nucleotidase (IMP), EC 3.1.3.5
   H2O + IMP -> Inosine + Phosphate  (cytosol)
   Genes: WP_069830872.1 or WP_069831443.1

10. Purine-nucleoside phosphorylase (Inosine), EC 2.4.2.15
   Inosine + Phosphate <-> Hypoxanthine + Alpha-D-Ribose 1-phosphate  (cytosol)
   Genes: WP_069830328.1

11. Hypoxanthine dehydrogenase, EC 1.17.1.4
   H2O + Hypoxanthine + NAD+ -> H+ + NADH + Xanthine  (cytosol)
   Genes: WP_069829643.1 or WP_069831689.1 or (WP_069829643.1 and WP_069829644.1)

12. Purine-nucleoside phosphorylase (Xanthosine), EC 2.4.2.1
   Phosphate + Xanthosine <-> Alpha-D-Ribose 1-phosphate + Xanthine  (cytosol)
   Genes: WP_069830328.1

13. Purine-nucleoside phosphorylase (Adenosine), EC 2.4.2.1
   Adenosine + Phosphate <-> Adenine + Alpha-D-Ribose 1-phosphate  (cytosol)
   Genes: WP_069830328.1

14. Adenine deaminase, EC 3.5.4.2
   Adenine + H+ + H2O -> Hypoxanthine + Ammonium  (cytosol)
   Genes: WP_069829641.1

15. Hypoxanthine phosphoribosyltransferase (Hypoxanthine), EC 2.4.2.8
   Hypoxanthine + 5-Phospho-alpha-D-ribose 1-diphosphate -> IMP + Diphosphate  (cytosol)

16. Purine-nucleoside phosphorylase (Deoxyinosine), EC 2.4.2.4
   Deoxyinosine + Phosphate <-> 2-Deoxy-D-ribose 1-phosphate + Hypoxanthine  (cytosol)
   Genes: WP_069830328.1

17. Deoxyuridine phosphorylase, EC 2.4.2.4
   Deoxyuridine + Phosphate <-> 2-Deoxy-D-ribose 1-phosphate + Uracil  (cytosol)
   Genes: WP_069830328.1

18. Purine-nucleoside phosphorylase (Deoxyadenosine), EC 2.4.2.1
   Deoxyadenosine + Phosphate <-> 2-Deoxy-D-ribose 1-phosphate + Adenine  (cytosol)
   Genes: WP_069830328.1

19. Purine-nucleoside phosphorylase (Deoxyguanosine), EC 2.4.2.4
   Deoxyguanosine + Phosphate <-> 2-Deoxy-D-ribose 1-phosphate + Guanine  (cytosol)
   Genes: WP_069830328.1

20. Purine-nucleoside phosphorylase (Guanosine), EC 2.4.2.15
   Guanosine + Phosphate <-> Guanine + Alpha-D-Ribose 1-phosphate  (cytosol)
   Genes: WP_069830328.1

21. Pyrimidine-nucleoside phosphorylase (uracil), EC 2.4.2.3
   Phosphate + Uridine <-> Alpha-D-Ribose 1-phosphate + Uracil  (cytosol)
   Genes: WP_069829932.1

22. Uracil phosphoribosyltransferase, EC 2.4.2.9
   5-Phospho-alpha-D-ribose 1-diphosphate + Uracil -> Diphosphate + UMP  (cytosol)
   Genes: WP_069829888.1 or WP_069830996.1 or WP_069831493.1

23. 5'-nucleotidase (UMP), EC 3.1.3.5
   H2O + UMP -> Phosphate + Uridine  (cytosol)
   Genes: WP_069830872.1 or WP_069831443.1 or WP_069831444.1 or WP_069831976.1

24. Uridine kinase  ATPUridine, EC 2.7.1.48
   ATP + Uridine -> ADP + H+ + UMP  (cytosol)
   Genes: WP_069830816.1

25. UMP kinase, EC 2.7.4.4
   ATP + UMP <-> ADP + UDP  (cytosol)
   Genes: WP_069828675.1 or WP_069829883.1

26. Uridine kinase (GTP:Uridine), EC 2.7.1.48
   GTP + Uridine -> GDP + H+ + UMP  (cytosol)
   Genes: WP_069830816.1

27. Xanthine dehydrogenase, EC 1.17.1.4
   H2O + NAD+ + Xanthine -> H+ + NADH + Urate  (cytosol)
   Genes: WP_069829643.1 or WP_069831689.1 or (WP_069829643.1 and WP_069829644.1)

28. Xanthine phosphoribosyltransferase, EC 2.4.2.8
   5-Phospho-alpha-D-ribose 1-diphosphate + Xanthine -> Diphosphate + Xanthosine 5'-phosphate  (cytosol)

29. 5'-nucleotidase (XMP), EC 3.1.3.5
   H2O + Xanthosine 5'-phosphate -> Phosphate + Xanthosine  (cytosol)
   Genes: WP_069830872.1 or WP_069831443.1 or WP_069831444.1

30. Cytosine deaminase, EC 3.5.4.1
   Cytosine + H+ + H2O -> Ammonium + Uracil  (cytosol)
   Genes: WP_069828747.1

31. Cytidylate kinase (CMP), EC 2.7.4.25
   ATP + CMP <-> ADP + CDP  (cytosol)
   Genes: WP_069829883.1

32. Nucleoside-diphosphate kinase (ATP:CDP), EC 2.7.4.6
   ATP + CDP <-> ADP + CTP  (cytosol)
   Genes: WP_069830793.1

33. Nucleoside-triphosphatase (CTP), EC 3.6.1.5
   CTP + H2O -> CDP + H+ + Phosphate  (cytosol)
   Genes: WP_069830455.1

34. Pyruvate kinase(4), EC 2.7.1.40
   CDP + H+ + Phosphoenolpyruvate -> CTP + Pyruvate  (cytosol)
   Genes: WP_069829016.1

35. Nucleoside triphosphate pyrophosphorylase (ctp), EC 3.6.1.8
   CTP + H2O -> CMP + H+ + Diphosphate  (cytosol)
   Genes: WP_069831400.1

36. Ribonucleoside triphosphate reductase  CTP, EC 1.17.4.2
   CTP + Reduced thioredoxin -> DCTP + H2O + Oxidized thioredoxin  (cytosol)
   Genes: WP_069829214.1 or WP_069829808.1 or WP_069830596.1

37. Nucleoside-diphosphate kinase (ATP:dCDP), EC 2.7.4.6
   ATP + DCDP <-> ADP + DCTP  (cytosol)
   Genes: WP_069830793.1

38. Nucleoside triphosphate pyrophosphorylase (dctp), EC 3.6.1.65
   DCTP + H2O -> DCMP + H+ + Diphosphate  (cytosol)
   Genes: WP_069831400.1

39. Cytidylate kinase (dCMP), EC 2.7.4.25
   ATP + DCMP <-> ADP + DCDP  (cytosol)
   Genes: WP_069829883.1

40. 5'-nucleotidase (dCMP), EC 3.1.3.89
   DCMP + H2O -> Deoxycytidine + Phosphate  (cytosol)
   Genes: WP_069830872.1 or WP_069831444.1

41. Deoxycytidine deaminase, EC 3.5.4.5
   Deoxycytidine + H+ + H2O -> Deoxyuridine + Ammonium  (cytosol)
   Genes: WP_069830359.1

42. Deoxyuridine kinase (ATP:Deoxyuridine), EC 2.7.1.21
   ATP + Deoxyuridine -> ADP + DUMP + H+  (cytosol)
   Genes: WP_069829088.1

43. 5'-nucleotidase (dUMP), EC 3.1.3.89
   DUMP + H2O -> Deoxyuridine + Phosphate  (cytosol)
   Genes: WP_069830872.1 or WP_069831444.1 or WP_069831976.1

44. Thymidylate synthase, EC 2.1.1.45
   DUMP + 5,10-Methylenetetrahydrofolate -> 7,8-Dihydrofolate + DTMP  (cytosol)
   Genes: WP_069831997.1

45. DTMP kinase, EC 2.7.4.9
   ATP + DTMP <-> ADP + DTDP  (cytosol)

46. Nucleoside-diphosphate kinase (ATP:dTDP), EC 2.7.4.6
   ATP + DTDP <-> ADP + DTTP  (cytosol)
   Genes: WP_069830793.1

47. Nucleoside triphosphate pyrophosphorylase (dttp), EC 3.6.1.19
   DTTP + H2O -> DTMP + H+ + Diphosphate  (cytosol)
   Genes: WP_069831400.1

48. 5'-nucleotidase (dTMP), EC 3.1.3.89
   DTMP + H2O -> Phosphate + Thymidine  (cytosol)
   Genes: WP_069830872.1 or WP_069831444.1 or WP_069831976.1

49. Thymidine kinase (ATP:thymidine), EC 2.7.1.21
   ATP + Thymidine -> ADP + DTMP + H+  (cytosol)
   Genes: WP_069829088.1

50. Uridylate kinase (dUMP), EC 2.7.4.9
   ATP + DUMP <-> ADP + DUDP  (cytosol)
   Genes: WP_069829883.1

51. Nucleoside-diphosphate kinase (ATP:dUDP), EC 2.7.4.6
   ATP + DUDP <-> ADP + DUTP  (cytosol)
   Genes: WP_069830793.1

52. DUTP diphosphatase, EC 3.6.1.23
   DUTP + H2O -> DUMP + H+ + Diphosphate  (cytosol)
   Genes: WP_069831026.1 or WP_069831400.1

53. Ribonucleoside-diphosphate reductase (CDP), EC 1.17.4.1
   CDP + Reduced thioredoxin -> DCDP + H2O + Oxidized thioredoxin  (cytosol)
   Genes: WP_069828413.1 or WP_069831250.1 or (WP_069828910.1 and WP_069828911.1) or (WP_069828910.1 and WP_069828911.1 and WP_069829214.1) or (WP_069828910.1 and WP_069828911.1 and WP_069829808.1)

54. GTP amine hydrolysis (spontaneous)
   GTP + H+ + H2O -> Ammonium + XTP  (cytosol)
   Genes: none (spontaneous)

55. Nucleoside triphosphate pyrophosphorylase (xtp), EC 3.6.1.66
   H2O + XTP -> H+ + Diphosphate + Xanthosine 5'-phosphate  (cytosol)
   Genes: WP_069831390.1

56. Nucleoside-diphosphate kinase (ATP:GDP), EC 2.7.4.6
   ATP + GDP <-> ADP + GTP  (cytosol)
   Genes: WP_069830793.1

57. Nucleoside-diphosphate kinase (ATP:UDP), EC 2.7.4.6
   ATP + UDP <-> ADP + UTP  (cytosol)
   Genes: WP_069830793.1

58. Nucleoside triphosphate pyrophosphorylase (utp), EC 3.6.1.8
   H2O + UTP -> H+ + Diphosphate + UMP  (cytosol)
   Genes: WP_069831400.1

59. Ribonucleoside triphosphate reductase  UTP, EC 1.17.4.2
   Reduced thioredoxin + UTP -> DUTP + H2O + Oxidized thioredoxin  (cytosol)
   Genes: WP_069829214.1 or WP_069829808.1 or WP_069830596.1

60. Nicotinate-nucleotide adenylyltransferase, EC 2.7.7.18
   ATP + H+ + Nicotinate D-ribonucleotide <-> Deamino-NAD+ + Diphosphate  (cytosol)
   Genes: WP_069828957.1

61. 5'-nucleotidase (CMP), EC 3.1.3.91
   CMP + H2O -> Cytidine + Phosphate  (cytosol)
   Genes: WP_069830872.1 or WP_069831443.1 or WP_069831444.1

62. Cytidine deaminase, EC 3.5.4.5
   Cytidine + H+ + H2O -> Ammonium + Uridine  (cytosol)
   Genes: WP_069830359.1

63. ATP:cytidine 5'-phosphotransferase, EC 2.7.1.48
   ATP + Cytidine -> ADP + CMP + H+  (cytosol)
   Genes: WP_069830816.1

64. Cytidine kinase (GTP), EC 2.7.1.48
   Cytidine + GTP -> CMP + GDP + H+  (cytosol)
   Genes: WP_069830816.1

65. 5'-nucleotidase (AMP), EC 3.1.3.5
   AMP + H2O -> Adenosine + Phosphate  (cytosol)
   Genes: WP_069830872.1 or WP_069831443.1 or WP_069831444.1

66. Adenosine kinase, EC 2.7.1.74
   Adenosine + ATP -> ADP + AMP + H+  (cytosol)
   Genes: WP_069829024.1 or WP_069832009.1 or WP_083253317.1

67. Nucleoside-triphosphatase (GTP), EC 3.6.5.6
   GTP + H2O -> GDP + H+ + Phosphate  (cytosol)
   Genes: WP_069830455.1

68. Nucleoside triphosphate pyrophosphorylase (gtp), EC 3.6.1.8
   GTP + H2O -> GMP + H+ + Diphosphate  (cytosol)
   Genes: WP_069831400.1 or WP_069831755.1

69. Guanylate kinase (GMP:ATP), EC 2.7.4.8
   ATP + GMP <-> ADP + GDP  (cytosol)
   Genes: WP_069828956.1

70. 5'-nucleotidase (GMP), EC 3.1.3.5
   GMP + H2O -> Guanosine + Phosphate  (cytosol)
   Genes: WP_069830872.1 or WP_069831443.1 or WP_069831444.1

71. Nucleoside triphosphate pyrophosphorylase (atp), EC 3.6.1.8
   ATP + H2O -> AMP + H+ + Diphosphate  (cytosol)
   Genes: WP_069831400.1

72. Pyruvate kinase(2), EC 2.7.1.40
   H+ + Phosphoenolpyruvate + UDP -> Pyruvate + UTP  (cytosol)
   Genes: WP_069829016.1

73. Pyruvate kinase(3), EC 2.7.1.40
   GDP + H+ + Phosphoenolpyruvate -> GTP + Pyruvate  (cytosol)
   Genes: WP_069829016.1

74. Ribonucleoside-diphosphate reductase (ADP), EC 1.17.4.1
   ADP + Reduced thioredoxin -> DADP + H2O + Oxidized thioredoxin  (cytosol)
   Genes: WP_069828413.1 or WP_069831250.1 or (WP_069828910.1 and WP_069828911.1) or (WP_069828910.1 and WP_069828911.1 and WP_069829214.1) or (WP_069828910.1 and WP_069828911.1 and WP_069829808.1)

75. Deoxyadenylate kinase, EC 2.7.4.3
   ATP + DAMP <-> ADP + DADP  (cytosol)
   Genes: WP_069831527.1 or WP_083253317.1

76. Nucleoside-diphosphate kinase (ATP:dADP), EC 2.7.4.6
   ATP + DADP <-> ADP + DATP  (cytosol)
   Genes: WP_069830793.1

77. DATP amine hydrolysis (spontaneous)
   DATP + H+ + H2O -> DITP + Ammonium  (cytosol)
   Genes: none (spontaneous)

78. Nucleoside triphosphate pyrophosphorylase (ditp), EC 3.6.1.66
   DITP + H2O -> DIMP + H+ + Diphosphate  (cytosol)
   Genes: WP_069831390.1 or WP_069831400.1

79. 5'-nucleotidase (dIMP)
   DIMP + H2O -> Deoxyinosine + Phosphate  (cytosol)

80. Nucleoside triphosphate pyrophosphorylase (datp), EC 3.6.1.19
   DATP + H2O -> DAMP + H+ + Diphosphate  (cytosol)
   Genes: WP_069831400.1

81. 5'-nucleotidase (dAMP), EC 3.1.3.89
   DAMP + H2O -> Deoxyadenosine + Phosphate  (cytosol)
   Genes: WP_069830872.1 or WP_069831444.1

82. Ribonucleoside-diphosphate reductase (GDP), EC 1.17.4.1
   GDP + Reduced thioredoxin -> DGDP + H2O + Oxidized thioredoxin  (cytosol)
   Genes: WP_069828413.1 or WP_069831250.1 or (WP_069828910.1 and WP_069828911.1) or (WP_069828910.1 and WP_069828911.1 and WP_069829214.1) or (WP_069828910.1 and WP_069828911.1 and WP_069829808.1)

83. Deoxyguanylate kinase (dGMP:ATP), EC 2.7.4.8
   ATP + DGMP <-> ADP + DGDP  (cytosol)
   Genes: WP_069828956.1

84. Nucleoside-diphosphate kinase (ATP:dGDP), EC 2.7.4.6
   ATP + DGDP <-> ADP + DGTP  (cytosol)
   Genes: WP_069830793.1

85. Nucleoside triphosphate pyrophosphorylase (dgtp), EC 3.6.1.19
   DGTP + H2O -> DGMP + H+ + Diphosphate  (cytosol)
   Genes: WP_069831400.1 or WP_069831755.1

86. 5'-nucleotidase (dGMP), EC 3.1.3.89
   DGMP + H2O -> Deoxyguanosine + Phosphate  (cytosol)
   Genes: WP_069830872.1 or WP_069831444.1

87. Nucleoside triphosphate tripolyhydrolase, EC 3.1.5.1
   DGTP + H2O -> Deoxyguanosine + Inorganic triphosphate  (cytosol)
   Genes: WP_069828750.1

88. Ribonucleoside-diphosphate reductase (UDP), EC 1.17.4.1
   Reduced thioredoxin + UDP -> DUDP + H2O + Oxidized thioredoxin  (cytosol)
   Genes: WP_069828413.1 or WP_069831250.1 or (WP_069828910.1 and WP_069828911.1) or (WP_069828910.1 and WP_069828911.1 and WP_069829214.1) or (WP_069828910.1 and WP_069828911.1 and WP_069829808.1)

89. Ribonucleoside triphosphate reductase  ATP, EC 1.17.4.2
   ATP + Reduced thioredoxin -> DATP + H2O + Oxidized thioredoxin  (cytosol)
   Genes: WP_069829214.1 or WP_069829808.1 or WP_069830596.1

90. Ribonucleoside triphosphate reductase  GTP, EC 1.17.4.2
   GTP + Reduced thioredoxin -> DGTP + H2O + Oxidized thioredoxin  (cytosol)
   Genes: WP_069829214.1 or WP_069829808.1 or WP_069830596.1

Subsystem: Nucleotide Salvage Pathway